Cell wall organisation > lignin > monolignol conjugation and polymerization
Asparagus officinalis, MapMan bin assignment (PLAZA 5.0)

Identifier: 21.6.2
Parent bin: Cell wall organisation > lignin
Child terms with annotated genes: Cell wall organisation > lignin > monolignol conjugation and polymerization > p-coumaroyl-CoA:monolignol transferase (PMT) (3); Cell wall organisation > lignin > monolignol conjugation and polymerization > lignin laccase (1); Cell wall organisation > lignin > monolignol conjugation and polymerization > lignin peroxidase (2)

Cell wall organisation > lignin > monolignol conjugation and polymerization > p-coumaroyl-CoA:monolignol transferase (PMT) (3):
evm.TU.AsparagusV1_07.1086.V1.1, evm.TU.AsparagusV1_07.1088.V1.1, evm.TU.AsparagusV1_07.1155.V1.1

Cell wall organisation > lignin > monolignol conjugation and polymerization > lignin laccase (1):
- evm.TU.AsparagusV1_02.118.V1.1

Cell wall organisation > lignin > monolignol conjugation and polymerization > lignin peroxidase (2):
evm.TU.AsparagusV1_05.2750.V1.1, evm.TU.AsparagusV1_01.371.V1.1
